# Biotin metabolism - Streptomyces hundungensis
KEGG pathway shun00780
Organism: Streptomyces hundungensis (Prokaryotes > Bacteria > Actinomycetota > Streptomyces)
The steps and any description are KEGG's general ones. This genome's genes are matched to them by orthology.
Class: Metabolism > Metabolism of cofactors and vitamins

Biotin (vitamin H or vitamin B7) is the essential cofactor of biotin-dependent carboxylases, such as pyruvate carboxylase and acetyl-CoA carboxylase. Mammals cannot synthesize biotin, while in bacteria, fungi, and plants it is synthesized from pimelate thioester through different pathways. In E. coli and many organisms, pimelate thioester is derived from malonyl-ACP. The pathway starts with the methylation to malonyl-ACP methyl ester, followed by the fatty acid chain elongation cycle to form pimeloyl-ACP methyl ester, which is then demethylated to form pimeloyl-ACP. Pimeloyl-ACP is converted to biotin through the final four steps in the biotin bicyclic ring assembly, which are conserved among biotin-producing organisms. In B. subtilis, biotin is derived from pimeloyl-ACP formed by oxidative cleavage of long-chain acyl-ACPs. Some bacteria synthesize biotin from pimeloyl-CoA derived from pimelate. Biotin is covalently attached to biotin-dependent carboxylase by biotin protein ligase, also known as holocarboxylase synthase in mammals, to form an active holocarboxylase. After degradation of the biotinylated carboxylase into biocytin, it is further degraded by biotinidase to release free biotin, which is recycled in holocarboxylase synthesis. Biotin is catabolized by beta-oxidation of the valeric acid side chain or oxidation of sulfur in the heterocyclic ring.

## Biotin biosynthesis, pimeloyl-ACP/CoA => biotin (module M00123, complete in this genome)
(1) Pimeloyl-[acyl-carrier protein] => 8-Amino-7-oxononanoate. Pimeloyl-[acyl-carrier protein] + L-Alanine <=> 8-Amino-7-oxononanoate + Acyl-carrier protein + CO2 (R10124, EC 2.3.1.47). Catalysed by 8-amino-7-oxononanoate synthase: bioF_1 (DWB77_06473), bioF_2 (DWB77_07412).
(2) New starting compound: Pimeloyl-CoA => 8-Amino-7-oxononanoate. Pimeloyl-CoA + L-Alanine <=> 8-Amino-7-oxononanoate + CoA + CO2 (R03210, EC 2.3.1.47). Catalysed by 8-amino-7-oxononanoate synthase: bioF_1, bioF_2.
(3) 8-Amino-7-oxononanoate => 7,8-Diaminononanoate. S-Adenosyl-L-methionine + 8-Amino-7-oxononanoate <=> S-Adenosyl-4-methylthio-2-oxobutanoate + 7,8-Diaminononanoate (R03231, EC 2.6.1.62). Catalysed by adenosylmethionine---8-amino-7-oxononanoate aminotransferase: bioA (DWB77_06471).
(4) 7,8-Diaminononanoate => Dethiobiotin. ATP + 7,8-Diaminononanoate + CO2 <=> ADP + Orthophosphate + Dethiobiotin (R03182, EC 6.3.3.3). Catalysed by dethiobiotin synthetase: bioD (DWB77_06470).
(5) Dethiobiotin => Biotin. Dethiobiotin + Sulfur donor + 2 S-Adenosyl-L-methionine + 2 e- + 2 H+ <=> Biotin + 2 L-Methionine + 2 5'-Deoxyadenosine (R01078, EC 2.8.1.6). Catalysed by biotin synthase: bioB (DWB77_06472).

## Pimeloyl-ACP biosynthesis, BioC-BioH pathway, malonyl-ACP => pimeloyl-ACP (module M00572, partly present)
(1) Malonyl-[acyl-carrier protein] => Malonyl-[acp] methyl ester. Reaction R09543. No gene is listed for this step.
(2) Malonyl-[acp] methyl ester => 3-Ketoglutaryl-[acp] methyl ester. Malonyl-[acp] methyl ester + Malonyl-[acyl-carrier protein] <=> 3-Ketoglutaryl-[acp] methyl ester + CO2 + Acyl-carrier protein (R10115, EC 2.3.1.179). Catalysed by 3-oxoacyl-[acyl-carrier-protein] synthase II: fabF_3 (DWB77_00795), fabF_5 (DWB77_02852), fabF_6 (DWB77_05307), kasB (DWB77_05837), fabF_7 (DWB77_06059), fabF_8 (DWB77_06871), fabF_9 (DWB77_07410).
(3) 3-Ketoglutaryl-[acp] methyl ester => 3-Hydroxyglutaryl-[acp] methyl ester. 3-Ketoglutaryl-[acp] methyl ester + NADPH + H+ <=> 3-Hydroxyglutaryl-[acp] methyl ester + NADP+ (R10116, EC 1.1.1.100). Catalysed by 3-oxoacyl-[acyl-carrier protein] reductase: bdcA_1 (DWB77_00462), fabG_2 (DWB77_00515), fabG_3 (DWB77_00791), bdcA_2 (DWB77_01682), budC (DWB77_02154), fabG_6 (DWB77_02846), fabG_9 (DWB77_05885), fabG1_2 (DWB77_05909), novJ (DWB77_06405), fabG_12 (DWB77_07095), fabG_13 (DWB77_07112), fabG_14 (DWB77_07161).
(4) 3-Hydroxyglutaryl-[acp] methyl ester => Enoylglutaryl-[acp] methyl ester. 3-Hydroxyglutaryl-[acp] methyl ester <=> Enoylglutaryl-[acp] methyl ester + H2O (R10117, EC 4.2.1.59). Catalysed by 3-hydroxyacyl-[acyl-carrier-protein] dehydratase: fabZ_1 (DWB77_00793), fabZ_2 (DWB77_02847), DWB77_02848.
(5) Enoylglutaryl-[acp] methyl ester => Glutaryl-[acp] methyl ester. Reaction R10118. No gene is listed for this step.
(6) Glutaryl-[acp] methyl ester => 3-Ketopimeloyl-[acp] methyl ester. Glutaryl-[acp] methyl ester + Malonyl-[acyl-carrier protein] <=> 3-Ketopimeloyl-[acp] methyl ester + CO2 + Acyl-carrier protein (R10119, EC 2.3.1.179). Catalysed by 3-oxoacyl-[acyl-carrier-protein] synthase II: fabF_3, fabF_5, fabF_6, kasB, fabF_7, fabF_8, fabF_9.
(7) 3-Ketopimeloyl-[acp] methyl ester => 3-Hydroxypimeloyl-[acp] methyl ester. 3-Ketopimeloyl-[acp] methyl ester + NADPH + H+ <=> 3-Hydroxypimeloyl-[acp] methyl ester + NADP+ (R10120, EC 1.1.1.100). Catalysed by 3-oxoacyl-[acyl-carrier protein] reductase: bdcA_1, fabG_2, fabG_3, bdcA_2, budC, fabG_6, fabG_9, fabG1_2, novJ, fabG_12, fabG_13, fabG_14.
(8) 3-Hydroxypimeloyl-[acp] methyl ester => Enoylpimeloyl-[acp] methyl ester. 3-Hydroxypimeloyl-[acp] methyl ester <=> Enoylpimeloyl-[acp] methyl ester + H2O (R10121, EC 4.2.1.59). Catalysed by 3-hydroxyacyl-[acyl-carrier-protein] dehydratase: fabZ_1, fabZ_2, DWB77_02848.
(9) Enoylpimeloyl-[acp] methyl ester => Pimeloyl-[acyl-carrier protein] methyl ester. Reaction R10122. No gene is listed for this step.
(10) Pimeloyl-[acyl-carrier protein] methyl ester => Pimeloyl-[acyl-carrier protein]. Reaction R09725. No gene is listed for this step.

## Further reactions
* 8-Amino-7-(carboxyamino)nonanoate => Dethiobiotin. 8-Amino-7-(carboxyamino)nonanoate + ATP <=> Dethiobiotin + ADP + Orthophosphate (R12934, EC 6.3.3.3). Catalysed by dethiobiotin synthetase: bioD.
* Biotin => Biotinyl-5'-AMP. ATP + Biotin <=> Diphosphate + Biotinyl-5'-AMP (R01074, EC 6.3.4.15). Catalysed by BirA family transcriptional regulator, biotin operon repressor / biotin---[acetyl-CoA-carboxylase] ligase: birA_1 (DWB77_02988).
* Biotinyl-5'-AMP => Holo-[carboxylase]. Biotinyl-5'-AMP + Apo-[carboxylase] <=> AMP + Holo-[carboxylase] (R05145, EC 6.3.4.15). Catalysed by BirA family transcriptional regulator, biotin operon repressor / biotin---[acetyl-CoA-carboxylase] ligase: birA_1.

## Modules complete in this genome
* Biotin biosynthesis, pimeloyl-ACP/CoA => biotin (M00123)
